Regulon: Aradu.Y1DM8 targets
Species: Arachis duranensis
Database: PlantRegMap
Method: promoter motif matches that lie in conserved elements or pass the FunTFBS conservation filter

Targets with a functional binding site (FunTFBS) (7):
Aradu.8BE5U, Aradu.80DIT, Aradu.8MJ3R, Aradu.C7MSM, Aradu.V7KHD, Aradu.B2N8Q, Aradu.XA9R1

Targets with a motif in a conserved element (96):
Aradu.T1NUQ, Aradu.L2J91, Aradu.KS2FL, Aradu.45B7A, Aradu.A2CMF, Aradu.H9EK2, Aradu.RJ0UE, Aradu.J3LFY, Aradu.FTW0W, Aradu.I4C9Q, Aradu.G3P0C, Aradu.64HDX, Aradu.L9TS4, Aradu.HPM23, Aradu.U2I8E, Aradu.356M1, Aradu.U6HMB, Aradu.KMX1K, Aradu.JGT0L, Aradu.IC7S4, Aradu.22647, Aradu.S89WL, Aradu.P7XGK, Aradu.268F1, Aradu.28UGC,
Aradu.EFH8P, Aradu.SKS95, Aradu.UW32B, Aradu.JF030, Aradu.N1NH0, Aradu.10CJJ, Aradu.ZL63R, Aradu.8H2B0, Aradu.25NRX, Aradu.1ZB11, Aradu.D5VFR, Aradu.S1FS5, Aradu.G2VQL, Aradu.6YN6U, Aradu.X1W4U, Aradu.B3VU2, Aradu.N4B3B, Aradu.M7KAA, Aradu.PJ23Y, Aradu.H3G7C, Aradu.55BLM, Aradu.EWM0J, Aradu.95XQH, Aradu.HYG45, Aradu.7908M,
Aradu.N0K5E, Aradu.171F6, Aradu.HA2KM, Aradu.KD7QN, Aradu.0J9SH, Aradu.NZ3L5, Aradu.E2A5J, Aradu.DH0VD, Aradu.3P8RF, Aradu.T5WNW, Aradu.EZ25P, Aradu.G9W58, Aradu.TSK3V, Aradu.RZ8EC, Aradu.WDS9Z, Aradu.29H1P, Aradu.YR7RF, Aradu.LV7AT, Aradu.F40D1, Aradu.8G4CQ, Aradu.J32IT, Aradu.A3F42, Aradu.215DG, Aradu.ET8VH, Aradu.M3FDP,
Aradu.U3X2M, Aradu.4G0ZP, Aradu.TRH94, Aradu.B1CQK, Aradu.EC2U8, Aradu.2W9TG, Aradu.L5P06, Aradu.P00A1, Aradu.9B02D, Aradu.N0WEE, Aradu.141NL, Aradu.BGP6I, Aradu.D1DYZ, Aradu.0YP72, Aradu.DX46F, Aradu.L8EUY, Aradu.44VSN, Aradu.D36RX, Aradu.1RS3V, Aradu.K3K6M, Aradu.ZX8II
